Prephenate biosynthesis in Anaerocolumna jejuensis DSM 15929

Class: Metabolic intermediate biosynthesis. Proteins placed by automatic annotation (unreviewed entries).

Sub-pathway: prephenate from chorismate
Step 1 of 1: chorismate mutase (EC 5.4.99.5); prephenate dehydratase (EC 4.2.1.51). Genes: SAMN02745136_01009 (A0A1M6MH61)
  chorismate = prephenate [RHEA:13897]
  prephenate + H(+) = 3-phenylpyruvate + CO2 + H2O [RHEA:21648]
